Phosphatidylethanolamine biosynthesis in Streptomyces vietnamensis

Class: Phospholipid metabolism. Proteins placed by automatic annotation (unreviewed entries).

Sub-pathway: phosphatidylethanolamine from CDP-diacylglycerol
Step 2 of 2: phosphatidylserine decarboxylase (EC 4.1.1.65). Genes: psd (SVTN_30745, A0A0B5IED9)
  a 1,2-diacyl-sn-glycero-3-phospho-L-serine + H(+) = a 1,2-diacyl-sn-glycero-3-phosphoethanolamine + CO2 [RHEA:20828]
